N-glycan degradation in Gymnopilus dilepis

Class: Glycan metabolism. Proteins placed by automatic annotation (unreviewed entries).

Other members. Genes: CVT26_006932 (A0A409W129)
